Organism: Allostigmatella aurantiaca DW4/3-1. Proteins placed by automatic annotation (unreviewed entries).

Member: phosphatidylglycerol--prolipoprotein diacylglyceryl transferase (EC 2.5.1.145). Genes: lgt (STAUR_0554, E3FTE4)
  L-cysteinyl-[prolipoprotein] + a 1,2-diacyl-sn-glycero-3-phospho-(1'-sn-glycerol) = an S-1,2-diacyl-sn-glyceryl-L-cysteinyl-[prolipoprotein] + sn-glycerol 1-phosphate + H(+) [RHEA:56712]

Pathway: lipoprotein biosynthesis (diacylglyceryl transfer) (protein modification) in Allostigmatella aurantiaca DW4/3-1.
